# Cell cycle organisation > DNA replication > initiation > GINS DNA replication fork maintenance complex > component PSF1

Organism: Coffea canephora
Source: MapMan bin assignment (PLAZA 5.0)

Genes assigned to this bin (2):
- Cc00_g27240
- Cc04_g04100

Identifier: 13.2.2.5.1
Parent bin: Cell cycle organisation > DNA replication > initiation > GINS DNA replication fork maintenance complex
